2838470.7 (emmamglass/ProbioticsAndWomensHealth): Riboflavin metabolism
Organism: Candidatus Bacteroides intestinigallinarum
10 reactions and 13 genes.
The model file names no subsystems; reactions are grouped by the subsystem or pathway that their identifiers have in BiGG, VMH, KEGG or MetaCyc, so a group may be only a fragment of its pathway.
The model names genes by KEGG entries, such as bxy:BXY_04220. These are probably homologs, not this organism's own genes.

1. 5-amino-6-(5-phosphoribitylamino)uracil phosphatase (rxn31834_c), EC 3.1.3.-, 3.1.3.104
   5-Amino-6--5-phosphoribitylaminouracil + H2O → Phosphate + 4--1-D-Ribitylamino-5-aminouracil  (cytosol)
   Genes: bxy:BXY_04220 or erm:EYR00_04730 or pll:I858_008085 or vir:X953_14260 or pchi:PC41400_25605

2. 5-amino-6-(D-ribitylamino)uracil butanedionetransferase (rxn32021_c), EC 2.5.1.78
   4--1-D-Ribitylamino-5-aminouracil + 3-4-dihydroxy-2-butanone4-phosphate → 6-7-Dimethyl-8--1-D-ribityllumazine + 2 H2O + Phosphate + H+  (cytosol)
   Genes: bxy:BXY_33370

3. 6,7-Dimethyl-8-(1-D-ribityl)lumazine:6,7-dimethyl-8-(1-D-ribityl) (rxn32591_c), EC 2.5.1.9
   H+ + 2 6-7-Dimethyl-8--1-D-ribityllumazine → Riboflavin + 4--1-D-Ribitylamino-5-aminouracil  (cytosol)
   Genes: boa:Bovatus_01338

4. ATP:riboflavin 5'-phosphotransferase (rxn32424_c), EC 2.7.1.26
   ATP + Riboflavin ⇌ ADP + FMN  (cytosol)
   Genes: boa:Bovatus_02684 or sbr:SY1_23010

5. Fmn Hydrolase (rxn38689_c), EC 3.1.3.-, 3.1.3.102, 3.1.3.2
   H2O + FMN → Riboflavin + Phosphate + H+  (cytosol)
   Genes: erm:EYR00_04730 or gag:Glaag_0040

6. ATP:FMN adenylyltransferase (rxn33129_c), EC 2.7.7.2
   ATP + FMN → PPi + FAD  (cytosol)
   Genes: boa:Bovatus_02684 or sbr:SY1_23010

7. GTP 7,8-8,9-dihydrolase (diphosphate-forming) (rxn32287_c), EC 3.5.4.25
   3 H2O + GTP → 2,5-Diamino-6-(5'-phosphoribosylamino)-4-pyrimidineone + PPi + Formate + 3 H+  (cytosol)
   Genes: arn:CGK93_10245 or boa:Bovatus_02397

8. 2,5-Diamino-6-hydroxy-4-(5-phosphoribosylamino)-pyrimidine 2-aminohydrolase (rxn32932_c), EC 3.5.4.26
   H2O + H+ + 2,5-Diamino-6-(5'-phosphoribosylamino)-4-pyrimidineone → 5-Amino-6--5-phosphoribosylaminouracil + NH3  (cytosol)
   Genes: boa:Bovatus_03834

9. 5-Amino-6-(5-Phosphoribitylamino)Uracil:Nadp+ 1'-Oxidoreductase (rxn33143_c), EC 1.1.1.193
   NADP + 5-Amino-6--5-phosphoribitylaminouracil ⇌ NADPH + H+ + 5-Amino-6--5-phosphoribosylaminouracil  (cytosol)
   Genes: boa:Bovatus_03834

10. 3,4-Dihydroxy-2-butanone 4-phosphate synthase (rxn32814_c), EC 4.1.99.12
   D-Ribulose5-phosphate → Formate + H+ + 3-4-dihydroxy-2-butanone4-phosphate  (cytosol)
   Genes: boa:Bovatus_02397

Genes: bxy:BXY_33370, bxy:BXY_04220, erm:EYR00_04730, pll:I858_008085, vir:X953_14260, pchi:PC41400_25605, gag:Glaag_0040, arn:CGK93_10245, boa:Bovatus_02397, boa:Bovatus_02684, sbr:SY1_23010, boa:Bovatus_01338, boa:Bovatus_03834